Carbohydrate metabolism > sucrose metabolism > biosynthesis > cytosolic phosphoglucomutase
Trifolium pratense, MapMan bin assignment (PLAZA 5.0)

Identifier: 3.1.2.5
Parent bin: Carbohydrate metabolism > sucrose metabolism > biosynthesis

Genes assigned to this bin (1):
- TPR.G32691
